Chorismate biosynthesis in Bacteroides nordii CL02T12C05

Class: Metabolic intermediate biosynthesis. Proteins placed by automatic annotation (unreviewed entries).

Sub-pathway: chorismate from D-erythrose 4-phosphate and phosphoenolpyruvate
Step 3 of 7: 3-dehydroquinate dehydratase (EC 4.2.1.10). Genes: aroQ (HMPREF1068_00116, I8XVG1)
  3-dehydroquinate = 3-dehydroshikimate + H2O [RHEA:21096]
Step 5 of 7: shikimate kinase (EC 2.7.1.71). Genes: aroK (HMPREF1068_00505, I9SFA4)
  shikimate + ATP = 3-phosphoshikimate + ADP + H(+) [RHEA:13121]
Step 6 of 7: 3-phosphoshikimate 1-carboxyvinyltransferase (EC 2.5.1.19). Genes: aroA (HMPREF1068_01072, I8XKW2)
  3-phosphoshikimate + phosphoenolpyruvate = 5-O-(1-carboxyvinyl)-3-phosphoshikimate + phosphate [RHEA:21256]
Step 7 of 7: chorismate synthase (EC 4.2.3.5). Genes: aroC (HMPREF1068_01252, I8XLE0)
  5-O-(1-carboxyvinyl)-3-phosphoshikimate = chorismate + phosphate [RHEA:21020]
